Organism: Eucalyptus grandis
Source: MapMan bin assignment (PLAZA 5.0)

A-class (21):
Eucgr.E02646, LOC104418315, LOC104420016, LOC104422460, LOC104422549, LOC104425017, LOC104425833, LOC104432684, LOC104440885, LOC104441488, LOC104442954, LOC104443338, LOC104445201, LOC104445522, LOC104445615, LOC104448500, LOC104450097, LOC104450106, LOC104454674, LOC104456333, LOC104456494

B-class (3):
- LOC104419200 (ras-related protein RABB1b)
- LOC104441181 (ras-related protein RABB1c)
- LOC104445778 (ras-related protein RABB1c)

C-class (4):
LOC104425947, LOC104439028, LOC104449649, LOC104454141

D-class (2):
- LOC104441953 (GTP-binding protein YPTM2)
- LOC104443636 (GTP-binding protein YPTM2)

E-class (3):
- LOC104422510 (ras-related protein RABE1c)
- LOC104436348 (ras-related protein RABE1c)
- LOC104454279 (ras-related protein RABE1c)

F-class (6):
- LOC104422210 (ras-related protein RHN1)
- LOC104454239 (ras-related protein RABF1)
- LOC104436606 (ras-related protein RHN1)
- LOC104449867 (ras-related protein RHN1)
- LOC104444625 (ras-related protein RABF2b)
- LOC104423117 (ras-related protein RHN1)

G-class (6):
LOC104455468, LOC104450808, LOC104452635, LOC104449876, LOC104438272, LOC104423099

H-class (2):
LOC104415783, LOC104441327

MapMan bin: Vesicle trafficking > post-Golgi trafficking > vesicle tethering > RAB-GTPase activities
Identifier: 22.3.4.1
Parent bin: Vesicle trafficking > post-Golgi trafficking > vesicle tethering
Child terms with annotated genes: Vesicle trafficking > post-Golgi trafficking > vesicle tethering > RAB-GTPase activities > A-class RAB GTPase (21); Vesicle trafficking > post-Golgi trafficking > vesicle tethering > RAB-GTPase activities > B-class RAB GTPase (3); Vesicle trafficking > post-Golgi trafficking > vesicle tethering > RAB-GTPase activities > C-class RAB GTPase (4); Vesicle trafficking > post-Golgi trafficking > vesicle tethering > RAB-GTPase activities > D-class RAB GTPase (2); Vesicle trafficking > post-Golgi trafficking > vesicle tethering > RAB-GTPase activities > E-class RAB GTPase (3); Vesicle trafficking > post-Golgi trafficking > vesicle tethering > RAB-GTPase activities > F-class RAB GTPase (6); Vesicle trafficking > post-Golgi trafficking > vesicle tethering > RAB-GTPase activities > G-class RAB GTPase (6); Vesicle trafficking > post-Golgi trafficking > vesicle tethering > RAB-GTPase activities > H-class RAB GTPase (2)
